Chorismate biosynthesis in Nesterenkonia salmonea

Class: Metabolic intermediate biosynthesis. Proteins placed by automatic annotation (unreviewed entries).

Sub-pathway: chorismate from D-erythrose 4-phosphate and phosphoenolpyruvate
Step 1 of 7: 3-deoxy-7-phosphoheptulonate synthase (EC 2.5.1.54). Genes: FEF26_05020 (A0A5R9BCI7)
  D-erythrose 4-phosphate + phosphoenolpyruvate + H2O = 7-phospho-2-dehydro-3-deoxy-D-arabino-heptonate + phosphate [RHEA:14717]
Step 2 of 7: 3-dehydroquinate synthase (EC 4.2.3.4). Genes: aroB (FEF26_03440, A0A5R9BG52)
  7-phospho-2-dehydro-3-deoxy-D-arabino-heptonate = 3-dehydroquinate + phosphate [RHEA:21968]
Step 3 of 7: 3-dehydroquinate dehydratase (EC 4.2.1.10). Genes: aroQ (FEF26_00160, A0A5R9BLD3)
  3-dehydroquinate = 3-dehydroshikimate + H2O [RHEA:21096]
Step 5 of 7: shikimate kinase (EC 2.7.1.71). Genes: aroK (FEF26_03435, A0A5R9BFZ3)
  shikimate + ATP = 3-phosphoshikimate + ADP + H(+) [RHEA:13121]
Step 6 of 7: 3-phosphoshikimate 1-carboxyvinyltransferase (EC 2.5.1.19). Genes: aroA (FEF26_12520, A0A5R9B868)
  3-phosphoshikimate + phosphoenolpyruvate = 5-O-(1-carboxyvinyl)-3-phosphoshikimate + phosphate [RHEA:21256]
Step 7 of 7: chorismate synthase (EC 4.2.3.5). Genes: aroC (FEF26_03430, A0A5R9BGR6)
  5-O-(1-carboxyvinyl)-3-phosphoshikimate = chorismate + phosphate [RHEA:21020]
